Carbohydrate metabolism > fermentation > acetic acid biosynthesis > pyruvate decarboxylase (PDC)
Gossypium hirsutum, MapMan bin assignment (PLAZA 5.0)

Identifier: 3.11.1.1
Parent bin: Carbohydrate metabolism > fermentation > acetic acid biosynthesis

Genes assigned to this bin (9):
Gohir.A08G000056 Gohir.D09G162300 Gohir.D05G159000 Gohir.D08G008000 Gohir.A09G166700 Gohir.D10G031701 Gohir.A09G166600 Gohir.D09G162200 Gohir.A05G156200
